Complex: Predicted complex EDEM1-MPPE1-UGT3A2
Organism: Homo sapiens
Complex Portal accession: CPX-13369

Components:
1. UGT3A2 (UDP-glycosyltransferase 3A2, UniProt Q3SY77)
2. MPPE1 (Metallophosphoesterase 1, UniProt Q53F39)
3. EDEM1 (ER degradation-enhancing alpha-mannosidase-like protein 1, UniProt Q92611)

hu.MAP: huMAP3_06886.1
Evidence: machine learning method evidence used in automatic assertion (ECO:0008004)